Lactobacillus otakiensis DSM 19908 = JCM 15040 (Tjmoutinho/Lactobacillus): superpathway of chorismate metabolism
Organism: Lentilactobacillus otakiensis DSM 19908 = JCM 15040
3 reactions and 1 gene.
The model file names no subsystems; reactions are grouped by the subsystem or pathway that their identifiers have in BiGG, VMH, KEGG or MetaCyc, so a group may be only a fragment of its pathway.

- H2O + GTP → Formate + H+ + 7,8-Dihydroneopterin 3'-triphosphate in the cytosol. GTP 7,8-8,9-dihydrolase (EC 3.5.4.16), encoded by 1423780_._3_._peg_._532.
- 1-4-Dihydroxy-2-naphthoate + Farnesylfarnesylgeraniol → CO2 + PPi + 2-Demethylmenaquinol 8 in the cytosol. 1,4-dihydroxy-2-naphthoate octaprenyltransferase (EC 2.5.1.74), no gene assigned.
- S-Adenosyl-L-methionine + 2-Demethylmenaquinol 8 → S-Adenosyl-homocysteine + H+ + Menaquinol 8 in the cytosol. S-adenosylmethione:2-demthylmenaquinole methyltransferase (menaquinone 8) (EC 2.1.1.163), no gene assigned.